A KEGG organism pathway
Organism: Cervus canadensis (wapiti) (Eukaryotes > Animals > Mammals > Artiodactyla)
The steps and any description are KEGG's general ones. This genome's genes are matched to them by orthology.

Genes
  DNTT (122445930): DNA nucleotidylexotransferase isoform X1 [K00977; EC 2.7.7.31]
  CD38 (122428274): ADP-ribosyl cyclase/cyclic ADP-ribose hydrolase 1 [K01242; EC 3.2.2.6, 2.4.99.20]
  MME (122445014): neprilysin [K01389; EC 3.4.24.11]
  TNF (122430072): tumor necrosis factor [K03156]
  CD55 (122452579): complement decay-accelerating factor isoform X1 [K04006]
  122430523: CD59 glycoprotein-like [K04008]
  CD59 (122449623): CD59 glycoprotein [K04008]
  CR2 (122452577): complement receptor type 2 isoform X1 [K04012]
  IL1A (122442617): interleukin-1 alpha [K04383]
  IL1R1 (122441438): interleukin-1 receptor type 1 isoform X1 [K04386]
  IL1R2 (122441437): interleukin-1 receptor type 2 [K04387]
  CD14 (122439825): monocyte differentiation antigen CD14 [K04391]
  IL1B (122441784): interleukin-1 beta [K04519]
  122439278: interleukin-3-like [K04736]
  IL3RA (122434356): interleukin-3 receptor subunit alpha isoform X1 [K04737]
  IL6R (122432986): interleukin-6 receptor subunit alpha [K05055]
  IL11RA (122431771): interleukin-11 receptor subunit alpha isoform X1 [K05056]
  CSF3R (122437214): granulocyte colony-stimulating factor receptor isoform X1 [K05061]
  122434354: granulocyte-macrophage colony-stimulating factor receptor subunit alpha-like isoform X1 [K05066]
  IL5RA (122424893): interleukin-5 receptor subunit alpha [K05067]
  IL2RA (122448159): interleukin-2 receptor subunit alpha [K05068]
  IL4R (122432797): interleukin-4 receptor subunit alpha [K05071]
  IL7R (122454504): interleukin-7 receptor subunit alpha [K05072]
  122436524: interleukin-9 receptor-like [K05073]
  EPOR (122439299): erythropoietin receptor [K05079]
  CSF1R (122439712): macrophage colony-stimulating factor 1 receptor isoform X1 [K05090; EC 2.7.10.1]
  KIT (122428200): mast/stem cell growth factor receptor Kit isoform X1 [K05091; EC 2.7.10.1]
  FLT3 (122447566): receptor-type tyrosine-protein kinase FLT3 [K05092; EC 2.7.10.1]
  IL6 (122438196): interleukin-6 [K05405]
  IL11 (122421067): interleukin-11 [K05417]
  CSF2 (122439279): granulocyte-macrophage colony-stimulating factor [K05427]
  IL5 (122440155): interleukin-5 [K05428]
  IL4 (122439281): interleukin-4 [K05430]
  IL7 (122451349): interleukin-7 isoform X1 [K05431]
  EPO (122433436): erythropoietin [K05437]
  CSF1 (122436569): macrophage colony-stimulating factor 1 isoform X1 [K05453]
  FLT3LG (122420110): fms-related tyrosine kinase 3 ligand isoform X1 [K05454]
  KITLG (122427126): kit ligand isoform X1 [K05461]
  CD44 (122449581): CD44 antigen isoform X1 [K06256]
  122438252: platelet glycoprotein 4 [K06259]
  122438253: platelet glycoprotein 4-like [K06259]
  122438254: LOW QUALITY PROTEIN: platelet glycoprotein 4-like [K06259]
  GP5 (122444705): platelet glycoprotein V [K06260]
  GP1BA (122446558): LOW QUALITY PROTEIN: platelet glycoprotein Ib alpha chain [K06261]
  GP1BB (122454817): platelet glycoprotein Ib beta chain [K06262]
  GP9 (122424561): platelet glycoprotein IX [K06263]
  122431248: antigen-presenting glycoprotein CD1d-like isoform X1 [K06448]
  122431258: antigen-presenting glycoprotein CD1d-like [K06448]
  CD1E (122431263): T-cell surface glycoprotein CD1e, membrane-associated isoform X1 [K06448]
  122431279: T-cell surface glycoprotein CD1a-like [K06448]
  122431282: T-cell surface glycoprotein CD1a-like isoform X1 [K06448]
  122431295: T-cell surface glycoprotein CD1b-3 [K06448]
  122431300: T-cell surface glycoprotein CD1b-2 [K06448]
  122431304: T-cell surface glycoprotein CD1b-1 [K06448]
  122431402: antigen-presenting glycoprotein CD1d-like [K06448]
  CD2 (122435625): T-cell surface antigen CD2 [K06449]
  CD3D (122450232): T-cell surface glycoprotein CD3 delta chain [K06450]
  CD3E (122450228): T-cell surface glycoprotein CD3 epsilon chain [K06451]
  CD3G (122450336): T-cell surface glycoprotein CD3 gamma chain [K06452]
  CD4 (122423969): T-cell surface glycoprotein CD4 isoform X1 [K06454]
  CD5 (122431277): T-cell surface glycoprotein CD5 [K06455]
  CD7 (122438852): T-cell antigen CD7 [K06457]
  CD8A (122441762): T-cell surface glycoprotein CD8 alpha chain isoform X1 [K06458]
  CD8B (122441764): T-cell surface glycoprotein CD8 beta chain [K06459]
  CD9 (122423379): CD9 antigen [K06460]
  ITGAM (122433397): integrin alpha-M [K06461]
  CD19 (122433155): B-lymphocyte antigen CD19 [K06465]
  MS4A1 (122450119): B-lymphocyte antigen CD20 [K06466]
  CD22 (122421384): B-cell receptor CD22 isoform X1 [K06467]
  FCER2 (122440353): low affinity immunoglobulin epsilon Fc receptor isoform X1 [K06468]
  122421553: myeloid cell surface antigen CD33-like isoform X1 [K06473]
  CD34 (122452002): hematopoietic progenitor cell antigen CD34 isoform X1 [K06474]
  CD37 (122420781): leukocyte antigen CD37 isoform X1 [K06475]
  ITGA2B (122440505): integrin alpha-IIb isoform X1 [K06476]
  ITGA1 (122454456): integrin alpha-1 isoform X1 [K06480]
  ITGA2 (122454231): integrin alpha-2 [K06481]
  ITGA3 (122443161): integrin alpha-3 [K06482]
  ITGA4 (122453527): integrin alpha-4 isoform X1 [K06483]
  ITGA5 (122427124): integrin alpha-5 [K06484]
  ITGA6 (122453606): integrin alpha-6 isoform X1 [K06485]
  ITGB3 (122439965): integrin beta-3 [K06493]
  FCGR1A (122433929): LOW QUALITY PROTEIN: high affinity immunoglobulin gamma Fc receptor I [K06498]
  TFRC (122444668): transferrin receptor protein 1 [K06503]
  122429106: HLA class II histocompatibility antigen, DM alpha chain isoform X1 [K06752]
  122429360: boLa class II histocompatibility antigen, DQB*0101 beta chain isoform X1 [K06752]
  122429361: boLa class II histocompatibility antigen, DQB*0101 beta chain-like [K06752]
  122429363: boLa class II histocompatibility antigen, DQB*0101 beta chain-like isoform X1 [K06752]
  122429364: HLA class II histocompatibility antigen, DQ alpha 1 chain-like [K06752]
  122429365: SLA class II histocompatibility antigen, DQ haplotype D alpha chain-like [K06752]
  122429366: SLA class II histocompatibility antigen, DQ haplotype D alpha chain-like isoform X1 [K06752]
  122429367: SLA class II histocompatibility antigen, DQ haplotype D alpha chain-like [K06752]
  122429558: SLA class II histocompatibility antigen, DQ haplotype D alpha chain-like isoform X1 [K06752]
  122429640: HLA class II histocompatibility antigen, DR alpha chain [K06752]
  122429717: HLA class II histocompatibility antigen, DO beta chain isoform X1 [K06752]
  122429718: boLa class II histocompatibility antigen, DQB*0101 beta chain-like [K06752]
  122429860: DLA class II histocompatibility antigen, DR-1 beta chain-like isoform X1 [K06752]
  122429902: HLA class II histocompatibility antigen, DM beta chain [K06752]
  122429972: HLA class II histocompatibility antigen, DO alpha chain-like isoform X1 [K06752]
  122429976: DLA class II histocompatibility antigen, DR-1 beta chain-like [K06752]
  122429977: DLA class II histocompatibility antigen, DR-1 beta chain-like [K06752]
  122429978: DLA class II histocompatibility antigen, DR-1 beta chain-like [K06752]
  THPO (122444854): thrombopoietin [K06854]
  ANPEP (122455289): aminopeptidase N [K11140; EC 3.4.11.2]

This pathway is Hematopoietic cell lineage - Cervus canadensis (wapiti).
KEGG pathway ccad04640
Class: Organismal Systems > Immune system

Blood-cell development progresses from a hematopoietic stem cell (HSC), which can undergo either self-renewal or differentiation into a multilineage committed progenitor cell: a common lymphoid progenitor (CLP) or a common myeloid progenitor (CMP). A CLP gives rise to the lymphoid lineage of white blood cells or leukocytes-the natural killer (NK) cells and the T and B lymphocytes. A CMP gives rise to the myeloid lineage, which comprises the rest of the leukocytes, the erythrocytes (red blood cells), and the megakaryocytes that produce platelets important in blood clotting. Cells undergoing these differentiation process express a stage- and lineage-specific set of surface markers. Therefore cellular stages are identified by the specific expression patterns of these genes.
